UMP biosynthesis via salvage pathway in Xenorhabdus bovienii str. kraussei Quebec

Class: Pyrimidine metabolism. Proteins placed by automatic annotation (unreviewed entries).

Sub-pathway: UMP from uridine
Step 1 of 1: uridine/cytidine kinase (EC 2.7.1.48). Genes: udk (XBKQ1_2230006, A0A077PIZ2)
  uridine + ATP = UMP + ADP + H(+) [RHEA:16825]
  cytidine + ATP = CMP + ADP + H(+) [RHEA:24674]

Sub-pathway: uracil from uridine (phosphorylase route)
Step 1 of 1: uridine phosphorylase (EC 2.4.2.3); pyrimidine-nucleoside phosphorylase (EC 2.4.2.2). Genes: udp (XBKQ1_350021, A0A077PA89)
  uridine + phosphate = alpha-D-ribose 1-phosphate + uracil [RHEA:24388]

Sub-pathway: UMP from uracil
Step 1 of 1: uracil phosphoribosyltransferase (EC 2.4.2.9). Genes: upp (XBKQ1_2760010, A0A077PJD8)
  UMP + diphosphate = 5-phospho-alpha-D-ribose 1-diphosphate + uracil [RHEA:13017]
